A KEGG organism pathway
Organism: Stieleria bergensis SV_7m_r (Prokaryotes > Bacteria > Planctomycetota > Pirellulales)
Genes are placed on KEGG's reference pathway by orthology. The organism may not use every step.
Only part of this genome's gene assignments is listed here.

Reactions
- Glycine => Ammonia. Glycine + Tetrahydrofolate + NAD+ <=> 5,10-Methylenetetrahydrofolate + Ammonia + CO2 + NADH + H+ (R01221, EC 1.4.1.27). Catalysed by dihydrolipoyl dehydrogenase: lpdA (SV7mr_40810), lpd (SV7mr_45080); glycine cleavage system T protein (aminomethyltransferase): gcvT (SV7mr_05860).
- Acetate => Acetyl-CoA. ATP + Acetate + CoA <=> AMP + Diphosphate + Acetyl-CoA (R00235, EC 6.2.1.1). Catalysed by acetyl-CoA synthetase: acsA (SV7mr_32190).
- N-Formylderivatives => Formate. 10-Formyltetrahydrofolate + H2O <=> Formate + Tetrahydrofolate (R00944, EC 3.5.1.10). Catalysed by formyltetrahydrofolate deformylase: purU (SV7mr_03920).

This pathway is Glyoxylate and dicarboxylate metabolism - Stieleria bergensis SV_7m_r.
KEGG pathway sber00630
Class: Metabolism > Carbohydrate metabolism
